Organism: Solanum lycopersicum
Source: MapMan bin assignment (MapMan store resource 539)

Genes assigned to this bin (1):
- Solyc05g005620

MapMan bin: RNA processing > pre-RNA splicing > U2-type-intron-specific major spliceosome > U1 small nuclear ribonucleoprotein particle (snRNP) > accessory protein activities > pre-mRNA splicing factor (RBM25)
Identifier: 16.1.1.1.5.1
Parent bin: RNA processing > pre-RNA splicing > U2-type-intron-specific major spliceosome > U1 small nuclear ribonucleoprotein particle (snRNP) > accessory protein activities
